Protein translocation > endoplasmic reticulum > co-translational insertion system > SRP (signal recognition particle) complex > component SRP54
Beta vulgaris, MapMan bin assignment (PLAZA 5.0)

Identifier: 23.3.1.1.5
Parent bin: Protein translocation > endoplasmic reticulum > co-translational insertion system > SRP (signal recognition particle) complex

Genes assigned to this bin (1):
- EL10Ac9g21880
